Organism: Nocardioides albertanoniae. Proteins placed by automatic annotation (unreviewed entries).

Member: anhydro-N-acetylmuramic acid kinase (EC 2.7.1.170). Genes: anmK (FB381_1883, A0A543A5Z0)
  1,6-anhydro-N-acetyl-beta-muramate + ATP + H2O = N-acetyl-D-muramate 6-phosphate + ADP + H(+) [RHEA:24952]

Pathway: peptidoglycan recycling (cell wall biogenesis) in Nocardioides albertanoniae.
